L-proline biosynthesis in Sphingobium wenxiniae LL03

Class: Amino-acid biosynthesis. Proteins placed by automatic annotation (unreviewed entries).

Sub-pathway: L-glutamate 5-semialdehyde from L-glutamate
Step 1 of 2: glutamate 5-kinase (EC 2.7.2.11). Genes: proB (L485_24195, T0G9A7)
  L-glutamate + ATP = L-glutamyl 5-phosphate + ADP [RHEA:14877]
Step 2 of 2: glutamate-5-semialdehyde dehydrogenase (EC 1.2.1.41). Genes: proA (L485_24755, T0HAU4)
  L-glutamate 5-semialdehyde + phosphate + NADP(+) = L-glutamyl 5-phosphate + NADPH + H(+) [RHEA:19541]

Sub-pathway: L-proline from L-glutamate 5-semialdehyde
Step 1 of 1: pyrroline-5-carboxylate reductase (EC 1.5.1.2). Genes: proC (L485_23800, T0GAP7)
  L-proline + NAD(+) = (S)-1-pyrroline-5-carboxylate + NADH + 2 H(+) [RHEA:14105]
  L-proline + NADP(+) = (S)-1-pyrroline-5-carboxylate + NADPH + 2 H(+) [RHEA:14109]
